Cell wall biosynthesis in Veillonella atypica ACS 134 V Col7a
Subsystem of AGORA2 Veillonella atypica ACS 134 V Col7a, a genome-scale metabolic model of Veillonella atypica ACS 134 V Col7a, version 2.01. It holds 35 reactions and 29 genes.

- CMP + 2 H+ + Plasmenylethanolamine <=> 1-Alkenyl-2-acylglycerol + CDP-ethanolamine(1-) in the cytosol. R07384, encoded by WP_005376223.1 or HMPREF9684_RS00440.
- Ethanolamine => Acetaldehyde + Ammonium in the cytosol. Ethanolamine ammonia-lyase (EC 4.3.1.7), encoded by WP_005381160.1 or HMPREF9684_RS07265.
- Ethanolamine + phosphate => (2-Aminoethyl)phosphonate + Hydrogen peroxide in the cytosol. Ethanolamine phosphorylase (EC 4.99.1.-), encoded by HMPREF9684_RS00525 or HMPREF9684_RS00545 or HMPREF9684_RS04410.
- Acetyl-CoA + D-Glucosamine 1-phosphate => N-Acetyl-D-glucosamine 1-phosphate + CoA + H+ in the cytosol. glucosamine-1-phosphate N-acetyltransferase (EC 2.3.1.157), encoded by 866778.4.1126_5_4.peg.
- Glycerol 3-phosphate + fa6coa,Iso-C16:0 CoA Isohexadecanoyl-CoA <=> 1-hexadecanoyl-sn-glycerol 3-phosphate + CoA in the cytosol. Hexadecanoyl(palmitoyl)-glycerol-3-phosphate O-acyltransferase, encoded by HMPREF9684_RS06250 and HMPREF9684_RS07790.
- dTDP-4-oxo-2,6-dideoxy-D-glucose <=> dTDP-4-oxo-2,6-dideoxy-L-mannose in the cytosol. dTDP-4-oxo-2,6-dideoxy-D-glucose 3,5-epimerase, encoded by HMPREF9684_RS06185.
- dTDP-4-oxo-2,6-dideoxy-alpha-D-glucose <=> dTDP-4-oxo-2,6-dideoxy-L-glucose in the cytosol. dTDP-4-oxo-2,6-dideoxy-L-glucose epimerase, encoded by HMPREF9684_RS06185.
- D-Glucosamine 1-phosphate <=> D-Glucosamine 6-phosphate in the cytosol. phosphoglucosamine mutase (EC 5.4.2.10), encoded by 866778.4.276_3.peg.
- Glycerol 3-phosphate + Stearoyl-CoA (n-C18:0CoA) => 1-octadecanoyl-sn-glycerol 3-phosphate + CoA in the cytosol. Stearoyl-glycerol-3-phosphate O-acyltransferase, encoded by HMPREF9684_RS07790 and HMPREF9684_RS06250.
- Glycerol 3-phosphate + Tetradecanoyl-CoA (n-C14:0CoA) <=> 1-tetradecanoyl-sn-glycerol 3-phosphate + CoA in the cytosol. Tetradecanoyl-CoA(myristoyl)-glycerol-3-phosphate O-acyltransferase, encoded by HMPREF9684_RS06250 and HMPREF9684_RS07790.
- dTDP-4-dehydro-6-deoxy-alpha-D-glucose(2-) => dTDP-4-dehydro-6-deoxy-L-mannose(2-) in the cytosol. DTDP-4-Dehydrorhamnose 3, 5-Epimerase (EC 5.1.3.13), no gene assigned.
- Myristoyllipoteichoic acid (n=24), linked, unsubstituted + 24 UDP-N-acetyl-alpha-D-glucosamine(2-) <=> 24 H+ + Myristoyllipoteichoic acid (n=24), linked, N-acetyl-D-glucosamine + 24 UDP in the cytosol. myristoyl-lipoteichoic acid synthesis (n=24), linked, N-acetylglucosamine substituted (EC 2.7.8.-), encoded by HMPREF9684_RS08560.
- Palmitoyllipoteichoic acid (n=24), linked, unsubstituted + 24 UDP-N-acetyl-alpha-D-glucosamine(2-) <=> 24 H+ + Palmitoyllipoteichoic acid (n=24), linked, N-acetyl-D-glucosamine + 24 UDP in the cytosol. palmitoyl-lipoteichoic acid synthesis (n=24), linked, N-acetylglucosamine substituted (EC 2.7.8.-), encoded by HMPREF9684_RS08560.
- Stearoyllipoteichoic acid (n=24), linked, unsubstituted + 24 UDP-N-acetyl-alpha-D-glucosamine(2-) <=> 24 H+ + Stearoyllipoteichoic acid (n=24), linked, N-acetyl-D-glucosamine + 24 UDP in the cytosol. stearoyl-lipoteichoic acid synthesis (n=24), linked, N-acetylglucosamine substituted (EC 2.7.8.-), encoded by HMPREF9684_RS08560.
- Anteisopentadecanoyllipoteichoic acid (n=24), linked, unsubstituted + 24 UDP-N-acetyl-alpha-D-glucosamine(2-) <=> Anteisopentadecanoyllipoteichoic acid (n=24), linked, N-acetyl-D-glucosamine + 24 H+ + 24 UDP in the cytosol. anteisopentadecanoyl-lipoteichoic acid synthesis (n=24), linked, N-acetylglucosamine substituted (EC 2.7.8.-), encoded by HMPREF9684_RS08560.
- Anteisoheptadecanoyllipoteichoic acid (n=24), linked, unsubstituted + 24 UDP-N-acetyl-alpha-D-glucosamine(2-) <=> Anteisoheptadecanoyllipoteichoic acid (n=24), linked, N-acetyl-D-glucosamine + 24 H+ + 24 UDP in the cytosol. anteisoheptadecanoyl-lipoteichoic acid synthesis (n=24), linked, N-acetylglucosamine substituted (EC 2.7.8.-), encoded by HMPREF9684_RS08560.
- Isotetradecanoyllipoteichoic acid (n=24), linked, unsubstituted + 24 UDP-N-acetyl-alpha-D-glucosamine(2-) <=> 24 H+ + Isotetradecanoyllipoteichoic acid (n=24), linked, N-acetyl-D-glucosamine + 24 UDP in the cytosol. isotetradecanoyl-lipoteichoic acid synthesis (n=24), linked, N-acetylglucosamine substituted (EC 2.7.8.-), encoded by HMPREF9684_RS08560.
- Isopentadecanoyllipoteichoic acid (n=24), linked, unsubstituted + 24 UDP-N-acetyl-alpha-D-glucosamine(2-) <=> 24 H+ + Isopentadecanoyllipoteichoic acid (n=24), linked, N-acetyl-D-glucosamine + 24 UDP in the cytosol. isopentadecanoyl-lipoteichoic acid synthesis (n=24), linked, N-acetylglucosamine substituted (EC 2.7.8.-), encoded by HMPREF9684_RS08560.
- Isohexadecanoyllipoteichoic acid (n=24), linked, unsubstituted + 24 UDP-N-acetyl-alpha-D-glucosamine(2-) <=> 24 H+ + Isohexadecanoyllipoteichoic acid (n=24), linked, N-acetyl-D-glucosamine + 24 UDP in the cytosol. isohexadecanoyl-lipoteichoic acid synthesis (n=24), linked, N-acetylglucosamine substituted (EC 2.7.8.-), encoded by HMPREF9684_RS08560.
- Isoheptadecanoyllipoteichoic acid (n=24), linked, unsubstituted + 24 UDP-N-acetyl-alpha-D-glucosamine(2-) <=> 24 H+ + Isoheptadecanoyllipoteichoic acid (n=24), linked, N-acetyl-D-glucosamine + 24 UDP in the cytosol. isoheptadecanoyl-lipoteichoic acid synthesis (n=24), linked, N-acetylglucosamine substituted (EC 2.7.8.-), encoded by HMPREF9684_RS08560.
- H+ + NADPH + UDP-N-acetyl-3-O-(1-carboxyvinyl)-D-glucosamine => NADP+ + UDP-N-acetylmuramate in the cytosol. UDP-N-acetylenolpyruvoylglucosamine reductase (EC 1.1.1.158), encoded by WP_005381913.1 or HMPREF9684_RS09610.
- L-alanine + ATP + UDP-N-acetylmuramate => ADP + H+ + phosphate + UDP-N-acetylmuramoyl-L-alanine in the cytosol. UDP-N-acetylmuramoyl-L-alanine synthetase (EC 6.3.2.8), encoded by HMPREF9684_RS00425 or WP_005381477.1.
- ATP + D-Glutamate + UDP-N-acetylmuramoyl-L-alanine => ADP + H+ + phosphate + UDP-N-acetylmuramoyl-L-alanyl-D-glutamate in the cytosol. UDP-N-acetylmuramoyl-L-alanyl-D-glutamate synthetase (EC 6.3.2.9), encoded by HMPREF9684_RS00435.
- ATP + L-lysine + UDP-N-acetylmuramoyl-L-alanyl-D-glutamate <=> ADP + H+ + phosphate + UDP-N-acetylmuramoyl-L-alanyl-alpha-D-glutamyl-L-lysine in the cytosol. UDP-N-acetylmuramoyl-L-alanyl-D-glutamate:L-lysine ligase, encoded by WP_005381787.1 or HMPREF9684_RS09085.
- meso-2,6-Diaminoheptanedioate + ATP + UDP-N-acetylmuramoyl-L-alanyl-D-glutamate => ADP + H+ + phosphate + UDP-N-acetylmuramoyl-L-alanyl-D-gamma-glutamyl-meso-2,6-diaminopimelate in the cytosol. UDP-N-acetylmuramoyl-L-alanyl-D-glutamyl-meso-2,6-diaminopimelate synthetase (EC 6.3.2.13), encoded by HMPREF9684_RS00450.
- D-Alanyl-D-alanine + ATP + UDP-N-acetylmuramoyl-L-alanyl-D-gamma-glutamyl-meso-2,6-diaminopimelate => ADP + H+ + phosphate + UDP-N-acetylmuramoyl-L-alanyl-D-glutamyl-meso-2,6-diaminopimeloyl-D-alanyl-D-alanine in the cytosol. UDP-N-acetylmuramoyl-L-alanyl-D-glutamyl-meso-2,6-diaminopimeloyl-D-alanyl-D-alanine synthetase (EC 6.3.2.15), no gene assigned.
- Undecaprenyl phosphate + UDP-N-acetylmuramoyl-L-alanyl-D-glutamyl-meso-2,6-diaminopimeloyl-D-alanyl-D-alanine => Undecaprenyl-diphospho-N-acetylmuramoyl-L-alanyl-D-glutamyl-meso-2,6-diaminopimeloyl-D-alanyl-D-alanine + UMP in the cytosol. phospho-N-acetylmuramoyl-pentapeptide-transferase (meso-2,6-diaminopimelate) (EC 2.7.8.13), encoded by WP_005376223.1 or HMPREF9684_RS00440.
- UDP-N-acetyl-alpha-D-glucosamine(2-) + Undecaprenyl-diphospho-N-acetylmuramoyl-L-alanyl-D-glutamyl-meso-2,6-diaminopimeloyl-D-alanyl-D-alanine => H+ + Undecaprenyl-diphospho-N-acetylmuramoyl-(N-acetylglucosamine)-L-ala-D-glu-meso-2,6-diaminopimeloyl-D-ala-D-ala + UDP in the cytosol. UDP-N-acetylglucosamine-N-acetylmuramyl-(pentapeptide)pyrophosphoryl-undecaprenol N-acetylglucosamine transferase (EC 2.4.1.227), encoded by HMPREF9684_RS00430 or WP_005379212.1.
- Peptidoglycan polymer (n-1 subunits) + H+ + Undecaprenyl-diphospho-N-acetylmuramoyl-(N-acetylglucosamine)-L-ala-D-glu-meso-2,6-diaminopimeloyl-D-ala-D-ala => Peptidoglycan polymer (n subunits) + CO2 + Undecaprenyl diphosphate in the cytosol. Peptidoglycan subunit synthesis, encoded by HMPREF9684_RS00185 or HMPREF9684_RS07475.
- H2O + Undecaprenyl diphosphate => H+ + phosphate + Undecaprenyl phosphate in the cytosol. undecaprenyl-diphosphatase (EC 3.6.1.27), encoded by HMPREF9684_RS02675 or HMPREF9684_RS02780.
- UDP-N-acetyl-alpha-D-glucosamine(2-) + Undecaprenyl phosphate => UMP + Undecaprenyl diphospho N-acetyl-glucosamine in the cytosol. UDP-N-acetylglucosamine:undecaprenylphosphate N-acetylglucosamine -1-phosphate transferase (EC 2.7.8.33), encoded by HMPREF9684_RS08560.
- UDP-N-acetylmuramoyl-L-alanyl-gamma-D-glutamyl-L-lysyl-D-alanyl-D-alanine + Undecaprenyl phosphate => Undecaprenyl-diphospho-N-acetylmuramoyl-L-alanyl-gamma-D-glutamyl-L-lysyl-D-alanyl-D-alanine + UMP in the cytosol. phospho-N-acetylmuramoyl-pentapeptide-transferase (gamma-glutamate) (EC 2.7.8.13), encoded by WP_005376223.1 or HMPREF9684_RS00440.
- Undecaprenyl-diphospho-N-acetylmuramoyl-L-alanyl-gamma-D-glutamyl-L-lysyl-D-alanyl-D-alanine + UDP-N-acetyl-alpha-D-glucosamine(2-) => H+ + Undecaprenyl-diphospho-N-acetylmuramoyl-(N-acetylglucosamine)-L-alanyl-gamma-D-glutamyl-L-lysyl-D-alanyl-D-alanine + UDP in the cytosol. UDP-N-acetylglucosamine-N-acetylmuramyl-(pentapeptide)pyrophosphoryl-undecaprenol N-acetylglucosamine transferase (EC 2.4.1.227), encoded by HMPREF9684_RS00430 or WP_005379212.1.
- Farnesyl diphosphate + 8 Isopentenyl diphosphate => 8 Diphosphate + Undecaprenyl diphosphate in the cytosol. Undecaprenyl diphosphate synthase (EC 2.5.1.31), encoded by HMPREF9684_RS01050.
- 2-Octaprenyl-6-methoxy-1,4-benzoquinone + S-Adenosyl-L-methionine => 2-Octaprenyl-3-methyl-6-methoxy-1,4-benzoquinone + S-Adenosyl-L-homocysteine + H+ in the cytosol. URFGTT (EC 2.1.1.-), encoded by 866778.4.176_13.peg.

Genes: HMPREF9684_RS08560, WP_005381787.1, HMPREF9684_RS09085, WP_005376223.1, HMPREF9684_RS00440, WP_005381160.1, HMPREF9684_RS07265, HMPREF9684_RS00525, HMPREF9684_RS00545, HMPREF9684_RS04410, 866778.4.1126_5_4.peg, HMPREF9684_RS06250, HMPREF9684_RS07790, HMPREF9684_RS06185, HMPREF9684_RS00185, HMPREF9684_RS07475, 866778.4.276_3.peg, HMPREF9684_RS00450, HMPREF9684_RS00430, WP_005379212.1, HMPREF9684_RS00435, HMPREF9684_RS00425, WP_005381477.1, WP_005381913.1, HMPREF9684_RS09610, HMPREF9684_RS02675, HMPREF9684_RS02780, HMPREF9684_RS01050, 866778.4.176_13.peg